Organism: Kribbella jejuensis. Proteins placed by automatic annotation (unreviewed entries).

Member: diacylglycerol O-acyltransferase (EC 2.3.1.20). Genes: FB475_4675 (A0A542E8T9), FB475_0290 (A0A542ELH1), FB475_2409 (A0A542ESQ1)
  an acyl-CoA + a 1,2-diacyl-sn-glycerol = a triacyl-sn-glycerol + CoA [RHEA:10868]

Pathway: triacylglycerol biosynthesis (glycerolipid metabolism) in Kribbella jejuensis.
